Membrane Metabolism in Streptococcus marmotae HTS5
Subsystem of EMBL GEMs Streptococcus marmotae HTS5, a genome-scale metabolic model of Streptococcus marmotae HTS5. It holds 9 reactions.
The model file names no subsystems; reactions are grouped by the subsystem or pathway that their identifiers have in BiGG, VMH, KEGG or MetaCyc, so a group may be only a fragment of its pathway.

- 3 H+ + (S)-Methylmalonyl-CoA + 2 NADPH + Arachidic acid → CO2 + CoA + H2O + 2 NADP+ + Methyl behenic acid in the cytosol. FASm220, no gene assigned.
- 3 H+ + (S)-Methylmalonyl-CoA + 2 NADPH + Methyl behenic acid → CO2 + CoA + H2O + 2 NADP+ + Dimethyl lignoceric acid in the cytosol. FASm240, no gene assigned.
- 3 H+ + (S)-Methylmalonyl-CoA + 2 NADPH + Dimethyl lignoceric acid → CO2 + CoA + H2O + 2 NADP+ + Tri-methyl hexacosanoate in the cytosol. FASm260, no gene assigned.
- 3 H+ + (S)-Methylmalonyl-CoA + 2 NADPH + Tri-methyl hexacosanoate → CO2 + CoA + H2O + 2 NADP+ + Tetra-methyl octacosanoate in the cytosol. FASm280, no gene assigned.
- 2 H+ + 2 Tetra-methyl octacosanoate + Phthiocerol A → 2 H2O + Phthiocerol dimycocerosate A (Mtb) in the cytosol. PDIMAS, no gene assigned.
- 14 H+ + 2 Malonyl-CoA + 2 (S)-Methylmalonyl-CoA + 10 NADPH + Eicosanoyl-ACP (n-C20:0) → 2 CO2 + 4 CoA + 5 H2O + 10 NADP+ + Phthiocerol precursor bound ACP in the cytosol. PREPTHS, no gene assigned.
- H2O + Phthiocerol precursor bound ACP → Acyl carrier protein + H+ + Phthiocerol precursor in the cytosol. PREPHACPH, no gene assigned.
- H+ + Phthiocerol precursor → CO2 + Phthiodolone in the cytosol. PHTHDLS, no gene assigned.
- S-Adenosyl-L-methionine + NADPH + Phthiodolone → S-Adenosyl-L-homocysteine + NADP+ + Phthiocerol A in the cytosol. PHTHS, no gene assigned.